TGF-beta signaling pathway - Bombyx mandarina (wild silkworm)
KEGG pathway bman04350
Organism: Bombyx mandarina (wild silkworm) (Eukaryotes > Animals > Insects > Lepidoptera)
Derived from the reference map by orthology, which does not show that the pathway is active here.
Class: Environmental Information Processing > Signal transduction

The transforming growth factor-beta (TGF-beta) family members, which include TGF-betas, activins and bone morphogenetic proteins (BMPs), are structurally related secreted cytokines found in species ranging from worms and insects to mammals. A wide spectrum of cellular functions such as proliferation, apoptosis, differentiation and migration are regulated by TGF-beta family members. TGF-beta family member binds to the Type II receptor and recruits Type I, whereby Type II receptor phosphorylates and activates Type I. The Type I receptor, in turn, phosphorylates receptor-activated Smads ( R-Smads: Smad1, Smad2, Smad3, Smad5, and Smad8). Once phosphorylated, R-Smads associate with the co-mediator Smad, Smad4, and the heteromeric complex then translocates into the nucleus. In the nucleus, Smad complexes activate specific genes through cooperative interactions with other DNA-binding and coactivator (or co-repressor) proteins.

## Interactions and regulation (reference wiring, genes placed by orthology)
dpp activates tkv/sax.
tkv/sax activates Mad by phosphorylation.
tkv/sax binds LOC114241953 and fra.
Actbeta activates tkv/sax.
114246125 [GREM] inhibits dpp/gbb.
dpp/gbb activates LOC114241953.
sog inhibits dpp/gbb.
Mad activates Med.
The complex of Med + Mad induces expression of emc/114250452 [ID2].
rl inhibits Mad and Smox.
Smox activates Med.
114251697 [LEMD3] inhibits Mad and Smox.
babo activates Smox by phosphorylation.
Dad inhibits Smox and Mad.
Dad binds Smurf.
Smurf inhibits babo.
The complex of Med + Smox activates the complex of Dp + LOC114243230 + 114239457 [RBL1]/114244974 [RBL1].
The complex of Dp + LOC114243230 + 114239457 [RBL1]/114244974 [RBL1] represses expression of Myc.
The complex of SkpA + Cul1 + Roc1a inhibits Smox.
Snoo binds the complex of HDAC1 + Sin3A.
The complex of Snoo + HDAC1 + Sin3A inhibits Med.
Achi/114241249 [TGIF1] inhibits Smox.
114241727 [FST] inhibits Actbeta.
Actbeta activates 114239987 [ACVR2B].
sax activates Smox by phosphorylation.
Rho1 activates rock1.
mts/114253037 [PPP2R1]/114253139 [PPP2R1] activates S6k/114244327 [RPS6KB] by dephosphorylation.

## Genes
SkpA (114248511): S-phase kinase-associated protein 1 [K03094]
Cul1 (114241891): cullin-1 [K03347]
114253037: serine/threonine-protein phosphatase 2A 65 kDa regulatory subunit A alpha isoform-like [K03456]
114253139: serine/threonine-protein phosphatase 2A 65 kDa regulatory subunit A alpha isoform-like [K03456]
Roc1a (114248509): RING-box protein 1A [K03868; EC 2.3.2.32]
rl (114248880): mitogen-activated protein kinase 1 [K04371; EC 2.7.11.24]
Myc (114243276): myc proto-oncogene protein [K04377]
mts (114252409): serine/threonine-protein phosphatase 2A catalytic subunit beta isoform [K04382; EC 3.1.3.16]
nej (114241737): CREB-binding protein [K04498; EC 2.3.1.48]
Med (114239402): mothers against decapentaplegic homolog 4 [K04501]
Rho1 (114239514): ras-like GTP-binding protein Rho1 isoform X1 [K04513]
rock1 (114246013): rho-associated protein kinase 2 isoform X1 [K04514; EC 2.7.11.39]
sog (114248141): chordin [K04657]
114241727: follistatin-A-like [K04661]
dpp (114248672): bone morphogenetic protein 4 [K04662]
LOC114241953 (114241953): probable serine/threonine-protein kinase DDB_G0278901 isoform X1 [K04671; EC 2.7.11.30]
babo (114250041): TGF-beta receptor type-1 isoform X1 [K04674; EC 2.7.11.30]
sax (114250188): activin receptor type-1 isoform X1 [K04675; EC 2.7.11.30]
Mad (114243513): mothers against decapentaplegic homolog 1 [K04676]
Dad (114249950): mothers against decapentaplegic homolog 6 [K04677]
Smurf (114240596): E3 ubiquitin-protein ligase SMURF2 [K04678; EC 2.3.2.26]
114239457: retinoblastoma-like protein 1 [K04681]
114244974: retinoblastoma-like protein 1 [K04681]
LOC114243230 (114243230): transcription factor E2F4 [K04682]
Dp (114252840): transcription factor Dp-1 [K04683]
114244327: ribosomal protein S6 kinase beta-2-like [K04688; EC 2.7.11.1]
S6k (114248558): ribosomal protein S6 kinase beta-2 [K04688; EC 2.7.11.1]
HDAC1 (114247500): histone deacetylase Rpd3 [K06067; EC 3.5.1.98]
fra (114252478): neogenin [K06766]
Sin3A (114252566): paired amphipathic helix protein Sin3a [K11644]
tkv (114250588): bone morphogenetic protein receptor type-1B isoform X1 [K13578; EC 2.7.11.30]
114239987: activin receptor type-2A-like [K13596; EC 2.7.11.30]
gbb (114251786): bone morphogenetic protein 7 [K16621]
114250452: uncharacterized protein LOC114250452 [K17693]
emc (114247515): protein extra-macrochaetae [K17696]
114241249: uncharacterized protein LOC114241249 [K19383]
Achi (114250407): iroquois-class homeodomain protein IRX-5-like [K19383]
114251697: inner nuclear membrane protein Man1 [K19410]
Actbeta (114244379): inhibin beta B chain [K22687]
114246125: gremlin [K23318]
Smox (114245695): mothers against decapentaplegic homolog 3 [K23605]
Snoo (114242427): Ski oncogene [K26503]
